Organism: Theobroma cacao

Inferred computationally, by protein orthology, from the curated rice pathway; names of forms and residue numbers follow that pathway's proteins.

Steps:

1. ent-isokaurene biosynthesis
Inputs: ent-copalyl diphosphate
Outputs: diphosphate + ent-isokaurene
Takes place in: plastid stroma
Catalysed by: TCM_033578, ent-isokaurene synthase activity
Where:
  ent-copalyl diphosphate = 5beta,9alpha,10alpha-labda-8(20),13-dien-15-yl diphosphate

Members (1): TCM_033578

Name of the pathway: Oryzalide A biosynthesis
Plant Reactome R-TCA-9610720; GO: diterpene phytoalexin biosynthetic process (GO:0051502)

Part of: Secondary metabolism